Peptidyl-diphthamide biosynthesis in Saccharomycodes ludwigii

Class: Protein modification. Proteins placed by automatic annotation (unreviewed entries).

Member: 2-(3-amino-3-carboxypropyl)histidine synthase (EC 2.5.1.108). Genes: SCODWIG_00827 (A0A376B303)
  L-histidyl-[translation elongation factor 2] + S-adenosyl-L-methionine = 2-[(3S)-amino-3-carboxypropyl]-L-histidyl-[translation elongation factor 2] + S-methyl-5'-thioadenosine + H(+) [RHEA:36783]
Member: diphthine methyl ester synthase (EC 2.1.1.314). Genes: SCODWIG_03211 (A0A376BBC8)
  2-[(3S)-amino-3-carboxypropyl]-L-histidyl-[translation elongation factor 2] + 4 S-adenosyl-L-methionine = diphthine methyl ester-[translation elongation factor 2] + 4 S-adenosyl-L-homocysteine + 3 H(+) [RHEA:42652]
Member. Genes: SCODWIG_00724 (A0A376B2Q8)
  2 [3Fe-4S](0)-[protein] + 2 Fe(2+)-[Dph3] + NADH = 2 [4Fe-4S](1+)-[protein] + 2 [Dph3] + NAD(+) + H(+) [RHEA:71239]
  [3Fe-4S](1+)-[protein] + Fe(2+)-[Dph3] = [3Fe-4S](0)-[protein] + Fe(3+)-[Dph3] [RHEA:71235]
Other members. Genes: SCODWIG_01794 (A0A376B5T6), SCODWIG_02143 (A0A376B6V6)
